Target: Gpt2
Organism: Rattus norvegicus (translated from human by orthology)
Identifier: A0A0G2JV84

Regulation collected from pathway and interaction resources:
A6HC66 regulates transcription of Gpt2 [HTRIdb; PMID 19828020]
Atf4 (Cyclic AMP-dependent transcription factor ATF-4) induces transcription of Gpt2 [ExTRI, HOCOMOCO, NTNU.Curated, ReMap, DoRothEA confidence C; PMID 24418603]
Ppara (Peroxisome proliferator-activated receptor alpha) induces transcription of Gpt2 [ExTRI, NTNU.Curated; PMID 18455211]